allantoin degradation to glyoxylate II

Organism: Anacardium occidentale
Source: CashewCyc enzyme list, placed on PMN pathways by enzyme name (computationally predicted pathway/genome database)

Steps:
[allantoin degradation to ureidoglycolate II (ammonia producing)]
1. (S)-(+)-allantoin [out] + H+ [out] => (S)-(+)-allantoin [in] + H+ [in] (TRANS-RXN0-444; location: inner membrane (sensu Gram-negative Bacteria))
   no enzyme is linked to this step in the database
2. (S)-(+)-allantoin + H2O => H+ + allantoate (EC 3.5.2.5; ALLANTOINASE-RXN)
   enzyme: allantoinase, encoded by Anaoc.0007s1175
3. 2 H+ + allantoate + H2O => (S)-ureidoglycine + ammonium + CO2 (EC 3.5.3.9; ALLANTOATE-DEIMINASE-RXN)
   enzyme: allantoate amidohydrolase, encoded by Anaoc.0007s0025, Anaoc.0007s0027
4. (S)-ureidoglycine + H2O => (S)-ureidoglycolate + ammonium (EC 3.5.3.26; URUR-RXN)
   enzyme: (S)-ureidoglycine aminohydrolase, encoded by Anaoc.0004s1623
5. 2 H+ + H2O + (S)-ureidoglycolate => 2 ammonium + CO2 + glyoxylate (EC 3.5.1.116; UREIDOGLYCOLATE-HYDROLASE-RXN)
   enzyme: ureidoglycolate amidohydrolase, encoded by Anaoc.0004s0233

Genes (5): Anaoc.0007s1175, Anaoc.0007s0025, Anaoc.0007s0027, Anaoc.0004s1623, Anaoc.0004s0233

Identifier: PWY-5692
Pathway class: Allantoin Degradation
Sub-pathways: allantoin degradation to ureidoglycolate II (ammonia producing)
Evidence in the reference record: experimental
References: PMID 10860551

Summary (from the reference record of this pathway):
As part of the allantoin degradation pathway, allantoate can be converted to S-ureidoglycolate in two routes. In one route (EC 3.5.3.4) the nitrogen is liberated as urea and in the other (EC 3.5.3.9) it is liberated as ammonia (the later route is performed in two steps, via the intermediate a (-)-ureidoglycine). In addition, there are two possible routes from S-ureidoglycolate to glyoxylate: In one route (EC 4.3.2.3) nitrogen is liberated as urea, and the other (EC 3.5.3.19) it is liberated as ammonia. There has been an ongoing debate which of these routes is used by the soy bean plant Glycine max. Early reports found that different cultivars were utilizing different routes [PMID 16664492, 16664133, 16665292, 16666035, 10944160]. Specifically, [PMID 16666035] reported that this plant is the first organism in which the whole pathway proceeds without production of urea, and this pathway is described here. It should be noted that a later study questioned this statement, suggesting that the previous investigations may have been misled by side effects of the enzyme inhibitor used. That study proposed that both cultivars are utilizing the same degradation pathway, in which the route from allantoate to S-ureidoglycolate involves the production of ammonia, while the conversion of S-ureidoglycolate to glyoxylate was carried out by EC 4.3.2.3, resulting in production of urea [PMID 15020640] (see allantoin degradation to glyoxylate III).
